N(7)-methylguanine-tRNA biosynthesis in Bordetella genomosp. 4

Class: tRNA modification. Proteins placed by automatic annotation (unreviewed entries).

Member: tRNA (guanine(46)-N(7))-methyltransferase (EC 2.1.1.33). Genes: trmB (CAL20_23055, A0A261TM34)
  guanosine(46) in tRNA + S-adenosyl-L-methionine = N(7)-methylguanosine(46) in tRNA + S-adenosyl-L-homocysteine [RHEA:42708]
